CTP biosynthesis via de novo pathway in Aequorivita sublithincola DSM 14238

Class: Pyrimidine metabolism. Proteins placed by automatic annotation (unreviewed entries).

Sub-pathway: UDP from UMP (UMPK route)
Step 1 of 1: UMP kinase (EC 2.7.4.22). Genes: pyrH (Aeqsu_1456, I3YVC9)
  UMP + ATP = UDP + ADP [RHEA:24400]

Sub-pathway: CTP from UDP
Step 2 of 2: CTP synthase (glutamine hydrolyzing) (EC 6.3.4.2). Genes: pyrG (Aeqsu_0046, I3YRG0)
  UTP + L-glutamine + ATP + H2O = CTP + L-glutamate + ADP + phosphate + 2 H(+) [RHEA:26426]
  UTP + NH4(+) + ATP = CTP + ADP + phosphate + 2 H(+) [RHEA:16597]
  L-glutamine + H2O = L-glutamate + NH4(+) [RHEA:15889]
